One subsystem of EMBL GEMs Sporosarcina koreensis Q1, a genome-scale metabolic model of Sporosarcina koreensis Q1: 12 reactions and 16 genes.
The model file names no subsystems; reactions are grouped by the subsystem or pathway that their identifiers have in BiGG, VMH, KEGG or MetaCyc, so a group may be only a fragment of its pathway.

1. Alanyl aminopeptidase (cys-gly), EC 3.4.13.18
   Cys-Gly + H2O → L-Cysteine + Glycine  (cytosol)
   Genes: WP_060206102.1 or WP_060206476.1 or WP_060210071.1 or WP_060210559.1

2. Cysteine synthase  Thiosulfate, EC 2.5.1.47, 2.5.1.49, 4.2.99.8
   O-Acetyl-L-serine + Reduced thioredoxin + Thiosulfate ⇌ Acetate + L-Cysteine + H+ + Sulfite + Oxidized thioredoxin  (cytosol)
   Genes: WP_060204365.1

3. Cysteine Desulfhydrase, EC 4.4.1.8
   L-Cysteine + H2O → Hydrogen sulfide + Ammonium + Pyruvate  (cytosol)
   Genes: WP_060206304.1 or WP_060209203.1

4. Cysteine synthase, EC 2.5.1.65
   O-Acetyl-L-serine + Hydrogen sulfide → Acetate + L-Cysteine + H+  (cytosol)
   Genes: WP_060204978.1 or WP_060207249.1

5. Cysteine desulfurase
   L-Cysteine → L-Alanine + Sulfur  (cytosol)
   Genes: WP_060206102.1

6. Cysteine synthase, EC 2.5.1.47, 2.5.1.65
   O-Acetyl-L-serine + Hydrogen sulfide → Acetate + L-Cysteine  (cytosol)
   Genes: WP_060204365.1

7. Sulfate adenyltransferase, EC 2.7.7.4
   ATP + GTP + H2O + Sulfate → Adenosine 5'-phosphosulfate + GDP + Phosphate + Diphosphate  (cytosol)
   Genes: WP_060203410.1

8. Adenylyl-sulfate kinase, EC 2.7.1.25
   Adenosine 5'-phosphosulfate + ATP → ADP + H+ + 3'-Phosphoadenylyl sulfate  (cytosol)
   Genes: WP_060210026.1

9. Phosphoadenylyl-sulfate reductase (thioredoxin), EC 1.8.4.8
   3'-Phosphoadenylyl sulfate + Reduced thioredoxin → 2 H+ + Adenosine 3',5'-bisphosphate + Sulfite + Oxidized thioredoxin  (cytosol)
   Genes: WP_060204848.1

10. 3',5'-bisphosphate nucleotidase, EC 3.1.3.7
   H2O + Adenosine 3',5'-bisphosphate → AMP + Phosphate  (cytosol)

11. Serine O-acetyltransferase, EC 2.3.1.30
   Acetyl-CoA + L-Serine ⇌ O-Acetyl-L-serine + CoA  (cytosol)
   Genes: WP_060203372.1 or WP_060206934.1

12. O-acetyl-L-serine sulfhydrylase, EC 2.5.1.47
   O-Acetyl-L-serine + Thiosulfate → Acetate + S-Sulfo-L-cysteine  (cytosol)
   Genes: WP_060204365.1 or WP_060207293.1 or WP_060209114.1

Subsystem: Cysteine Metabolism